A KEGG organism pathway
Organism: Vanessa cardui (painted lady) (Eukaryotes > Animals > Insects > Lepidoptera)
The steps and any description are KEGG's general ones. This genome's genes are matched to them by orthology.

Reactions:
  O-1-Alk-1-enyl-2-acyl-sn-glycero-3-phosphoethanolamine => 1-(1-Alkenyl)-sn-glycero-3-phosphoethanolamine. O-1-Alk-1-enyl-2-acyl-sn-glycero-3-phosphoethanolamine + H2O <=> 1-(1-Alkenyl)-sn-glycero-3-phosphoethanolamine + Carboxylate (R07379, EC 3.1.1.4). Catalysed by secretory phospholipase A2: GXIVsPLA2 (124536757), LOC124533034 (124533034), LOC124535204 (124535204), LOC124541611 (124541611); phospholipase B1, membrane-associated: LOC124532596 (124532596); calcium-independent phospholipase A2: iPLA2-VIA (124536510).
  O-1-Alk-1-enyl-2-acyl-sn-glycero-3-phosphoethanolamine <=> 1-Alkenyl-2-acylglycerol. O-1-Alk-1-enyl-2-acyl-sn-glycero-3-phosphoethanolamine + CMP <=> 1-Alkenyl-2-acylglycerol + CDP-ethanolamine (R07384, EC 2.7.8.1). Catalysed by ethanolaminephosphotransferase: 124532105, 124539988, 124540068; choline/ethanolamine phosphotransferase: bbc (124544502).
  O-1-Alk-1-enyl-2-acyl-sn-glycero-3-phosphoethanolamine => 2-Acyl-1-(1-alkenyl)-sn-glycero-3-phosphate. O-1-Alk-1-enyl-2-acyl-sn-glycero-3-phosphoethanolamine + H2O <=> 2-Acyl-1-(1-alkenyl)-sn-glycero-3-phosphate + Ethanolamine (R07385, EC 3.1.4.4). Catalysed by phospholipase D1/2: Pld (124544048); phospholipase D3/4: LOC124543777 (124543777).
  1-Alkyl-2-acetyl-sn-glycerol => 2-Acetyl-1-alkyl-sn-glycero-3-phosphocholine. CDP-choline + 1-Alkyl-2-acetyl-sn-glycerol <=> CMP + 2-Acetyl-1-alkyl-sn-glycero-3-phosphocholine (R04321, EC 2.7.8.2). Catalysed by choline/ethanolamine phosphotransferase: bbc.
  2-Acetyl-1-alkyl-sn-glycero-3-phosphocholine => 1-Organyl-2-lyso-sn-glycero-3-phosphocholine. 2-Acetyl-1-alkyl-sn-glycero-3-phosphocholine + H2O <=> 1-Organyl-2-lyso-sn-glycero-3-phosphocholine + Acetate (R04452, EC 3.1.1.47). Catalysed by platelet-activating factor acetylhydrolase IB subunit alpha: 124534005; platelet-activating factor acetylhydrolase IB subunit beta/gamma: Paf-AHalpha (124531072).
  1-Organyl-2-lyso-sn-glycero-3-phosphocholine => 2-Acetyl-1-alkyl-sn-glycero-3-phosphocholine. Acetyl-CoA + 1-Organyl-2-lyso-sn-glycero-3-phosphocholine <=> CoA + 2-Acetyl-1-alkyl-sn-glycero-3-phosphocholine (R03437, EC 2.3.1.67). Catalysed by lysophosphatidylcholine acyltransferase / lyso-PAF acetyltransferase: LPCAT (124536332).
  1-Organyl-2-lyso-sn-glycero-3-phosphocholine => 1-Radyl-2-acyl-sn-glycero-3-phosphocholine. Acyl-CoA + 1-Organyl-2-lyso-sn-glycero-3-phosphocholine <=> CoA + 1-Radyl-2-acyl-sn-glycero-3-phosphocholine (R03438, EC 2.3.1.23). Catalysed by lysophosphatidylcholine acyltransferase / lyso-PAF acetyltransferase: LPCAT.
  1-Radyl-2-acyl-sn-glycero-3-phosphocholine => 1-Organyl-2-lyso-sn-glycero-3-phosphocholine. 1-Radyl-2-acyl-sn-glycero-3-phosphocholine + H2O <=> 1-Organyl-2-lyso-sn-glycero-3-phosphocholine + Carboxylate (R07387, EC 3.1.1.4). Catalysed by secretory phospholipase A2: GXIVsPLA2, LOC124533034, LOC124535204, LOC124541611; phospholipase B1, membrane-associated: LOC124532596; calcium-independent phospholipase A2: iPLA2-VIA.
  2-Acyl-1-alkyl-sn-glycero-3-phosphate => 1-Alkyl-2-acylglycerol. 2-Acyl-1-alkyl-sn-glycero-3-phosphate + H2O <=> 1-Alkyl-2-acylglycerol + Orthophosphate (R04162, EC 3.1.3.4). Catalysed by phospholipid phosphatase: LOC124537288 (124537288), LOC124537297 (124537297), LOC124537371 (124537371), LOC124537464 (124537464), LOC124537471 (124537471), LOC124537609 (124537609).
  1-Alkyl-2-acylglycerol => 1-Alkyl-2-acylglycerophosphoethanolamine. CDP-ethanolamine + 1-Alkyl-2-acylglycerol <=> CMP + 1-Alkyl-2-acylglycerophosphoethanolamine (R06364, EC 2.7.8.1). Catalysed by ethanolaminephosphotransferase: 124532105, 124539988, 124540068; choline/ethanolamine phosphotransferase: bbc.
  1-Alkyl-2-acylglycerophosphoethanolamine => O-1-Alk-1-enyl-2-acyl-sn-glycero-3-phosphoethanolamine. 1-Alkyl-2-acylglycerophosphoethanolamine + 2 Ferrocytochrome b5 + Oxygen + 2 H+ <=> O-1-Alk-1-enyl-2-acyl-sn-glycero-3-phosphoethanolamine + 2 Ferricytochrome b5 + 2 H2O (R04571, EC 1.14.19.77). Catalysed by plasmanylethanolamine desaturase: Kua (124531117).
  1-Alkyl-2-acylglycerol => 1-Radyl-2-acyl-sn-glycero-3-phosphocholine. 1-Alkyl-2-acylglycerol + CDP-choline <=> 1-Radyl-2-acyl-sn-glycero-3-phosphocholine + CMP (R07389, EC 2.7.8.2). Catalysed by choline/ethanolamine phosphotransferase: bbc.
  Acylglycerone phosphate => O-Alkylglycerone phosphate. Acylglycerone phosphate + Long-chain alcohol <=> O-Alkylglycerone phosphate + Long-chain acid anion (R04311, EC 2.5.1.26). Catalysed by alkyldihydroxyacetonephosphate synthase: Agps (124530023).

Name of this pathway: Ether lipid metabolism - Vanessa cardui (painted lady)
KEGG pathway vcd00565
Class: Metabolism > Lipid metabolism
